Transcription co-factors SKI and SKIL protein partners
Pan troglodytes pathway, WikiPathways WP4533
This pathway was inferred from Homo sapiens pathway WP4533.gpml (WP4533_r103380) with a 90.0% conversion rate.
Classified as: transcription pathway

Several proteins are partners of SKI and / or SKIL. The interacting domains are often not identified.

How the pathway is wired (the order is not curated; it follows the arrows of the diagram):
1. PRMT5 is linked to SKI
2. SKI is linked to Sav
3. SKI is linked to LATS2
4. Sav is linked to SKIL
5. SKIL is linked to ING2
6. SKIL is linked to LATS1
7. SKIL is linked to MECP2
8. SKIL is linked to STK3
9. LATS2 is linked to SKIL
10. HDAC1 is linked to SKI
11. HDAC3 is linked to SKI
12. SATB2 is linked to SKI
13. NF1 is linked to SKI
14. MERTK is linked to SKI
15. (TEAD1, TEAD2, TEAD3, TEAD4) is linked to SKI
16. Mob is linked to SKI
17. SIN3A is linked to SKIL

Members (18): TEAD1, TEAD2, TEAD3, TEAD4, LATS1, LATS2, SKIL, MECP2, SATB2, MERTK, NF1, ING2, SKI, HDAC1, PRMT5, HDAC3, STK3, SIN3A

References:
- Tecalco-Cruz AC et al. (2018) Transcriptional cofactors Ski and SnoN are major regulators of the TGF-β/Smad signaling pathway in health and disease. Signal Transduct Target Ther. PMID 29892481